MapMan bin: RNA processing > pre-RNA splicing > U2-type-intron-specific major spliceosome > U1 small nuclear ribonucleoprotein particle (snRNP) > accessory protein activities > pre-mRNA-processing protein (PRP40A/B)
Species: Marchantia polymorpha
Database: MapMan bin assignment (MapMan store resource 538)
Identifier: 16.1.1.1.5.4
Parent bin: RNA processing > pre-RNA splicing > U2-type-intron-specific major spliceosome > U1 small nuclear ribonucleoprotein particle (snRNP) > accessory protein activities

Genes assigned to this bin (1):
- mapoly0028s0110
